Ribosome - Pseudomonas simiae PCL1751
KEGG pathway pfw03010
Organism: Pseudomonas simiae PCL1751 (Prokaryotes > Bacteria > other Gammaproteobacteria > Pseudomonas)
The steps and any description are KEGG's general ones. This genome's genes are matched to them by orthology.
Class: Genetic Information Processing > Translation

## Genes
rplA (PF1751_v1c49610): large subunit ribosomal protein L1 [K02863]
rplJ (PF1751_v1c49600): large subunit ribosomal protein L10 [K02864]
rplK (PF1751_v1c49620): large subunit ribosomal protein L11 [K02867]
rplM (PF1751_v1c08090): large subunit ribosomal protein L13 [K02871]
rplN (PF1751_v1c49410): large subunit ribosomal protein L14 [K02874]
rplO (PF1751_v1c49320): large subunit ribosomal protein L15 [K02876]
rplP (PF1751_v1c49440): large subunit ribosomal protein L16 [K02878]
rplQ (PF1751_v1c49260): large subunit ribosomal protein L17 [K02879]
rplR (PF1751_v1c49350): large subunit ribosomal protein L18 [K02881]
rplS (PF1751_v1c44970): large subunit ribosomal protein L19 [K02884]
rplB (PF1751_v1c49480): large subunit ribosomal protein L2 [K02886]
rplT (PF1751_v1c36520): large subunit ribosomal protein L20 [K02887]
rplU (PF1751_v1c46200): large subunit ribosomal protein L21 [K02888]
rplV (PF1751_v1c49460): large subunit ribosomal protein L22 [K02890]
rplW (PF1751_v1c49490): large subunit ribosomal protein L23 [K02892]
rplX (PF1751_v1c49400): large subunit ribosomal protein L24 [K02895]
PF1751_v1c07010: 50S ribosomal protein L25 [K02897]
rpmA (PF1751_v1c46190): large subunit ribosomal protein L27 [K02899]
rpmB (PF1751_v1c53930): large subunit ribosomal protein L28 [K02902]
rpmC (PF1751_v1c49430): large subunit ribosomal protein L29 [K02904]
rplC (PF1751_v1c49510): large subunit ribosomal protein L3 [K02906]
rpmD (PF1751_v1c49330): large subunit ribosomal protein L30 [K02907]
rpmE (PF1751_v1c03800): large subunit ribosomal protein L31 [K02909]
rpmF (PF1751_v1c42160): large subunit ribosomal protein L32 [K02911]
rpmG (PF1751_v1c53920): large subunit ribosomal protein L33 [K02913]
rpmI (PF1751_v1c36530): large subunit ribosomal protein L35 [K02916]
rpmJ (PF1751_v1c36300): large subunit ribosomal protein L36 [K02919]
rplD (PF1751_v1c49500): large subunit ribosomal protein L4 [K02926]
rplE (PF1751_v1c49390): large subunit ribosomal protein L5 [K02931]
rplF (PF1751_v1c49360): large subunit ribosomal protein L6 [K02933]
rplL (PF1751_v1c49590): large subunit ribosomal protein L7/L12 [K02935]
rplI (PF1751_v1c05020): large subunit ribosomal protein L9 [K02939]
rpsA (PF1751_v1c16170): small subunit ribosomal protein S1 [K02945]
rpsJ (PF1751_v1c49520): small subunit ribosomal protein S10 [K02946]
rpsK (PF1751_v1c49290): small subunit ribosomal protein S11 [K02948]
rpsL (PF1751_v1c49560): small subunit ribosomal protein S12 [K02950]
rpsM (PF1751_v1c49300): small subunit ribosomal protein S13 [K02952]
rpsN (PF1751_v1c49380): small subunit ribosomal protein S14 [K02954]
rpsO (PF1751_v1c47010): small subunit ribosomal protein S15 [K02956]
rpsP (PF1751_v1c45000): small subunit ribosomal protein S16 [K02959]
rpsQ (PF1751_v1c49420): small subunit ribosomal protein S17 [K02961]
rpsR (PF1751_v1c05000): small subunit ribosomal protein S18 [K02963]
rpsS (PF1751_v1c49470): small subunit ribosomal protein S19 [K02965]
rpsB (PF1751_v1c12170): small subunit ribosomal protein S2 [K02967]
rpsT (PF1751_v1c07340): small subunit ribosomal protein S20 [K02968]
rpsU (PF1751_v1c50150): small subunit ribosomal protein S21 [K02970]
rpsC (PF1751_v1c49450): small subunit ribosomal protein S3 [K02982]
rpsD (PF1751_v1c49280): small subunit ribosomal protein S4 [K02986]
rpsE (PF1751_v1c49340): small subunit ribosomal protein S5 [K02988]
rpsF (PF1751_v1c04990): small subunit ribosomal protein S6 [K02990]
rpsG (PF1751_v1c49550): small subunit ribosomal protein S7 [K02992]
rpsH (PF1751_v1c49370): small subunit ribosomal protein S8 [K02994]
rpsI (PF1751_v1c08100): small subunit ribosomal protein S9 [K02996]
